Organism: Malus domestica. PlantSEED functional roles with their genes and reactions; genes were assigned by protein similarity to curated Arabidopsis enzymes.

Nitrate reductase [NADH] (EC 1.7.1.1)
  genes: MDP0000183286, MDP0000280001, MDP0000148564, MDP0000585462
  NADH + 2 H+ + Nitrate => H2O + NAD + Nitrite
Ferredoxin--nitrite reductase (EC 1.7.7.1)
  genes: MDP0000722117
  2 H2O + NH3 + 6 Oxidized-ferredoxins <=> 7 H+ + Nitrite + 6 Reduced-ferredoxins

PlantSEED subsystem: Nitrate reduction.
Class: Other
MetaCyc pathways covered: nitrate reduction II (assimilatory)